MapMan bin: Multi-process regulation > PEB protein-dependent signalling
Species: Zostera marina
Database: MapMan bin assignment (PLAZA 5.0)
Identifier: 27.8
Parent bin: Multi-process regulation
Child terms with annotated genes: Multi-process regulation > PEB protein-dependent signalling > regulatory protein (PEBP) (13)

Multi-process regulation > PEB protein-dependent signalling > regulatory protein (PEBP) (13):
- Zosma03g21100
- Zosma04g08400
- Zosma06g06360
- Zosma01g14870
- Zosma01g37330
- Zosma01g13540
- Zosma01g37360
- Zosma04g17290
- Zosma06g00480
- Zosma06g26410
- Zosma01g23380
- Zosma05g25830
- Zosma04g24270
